Protein biosynthesis > ribosome biogenesis > small ribosomal subunit (SSU) > SSU proteome > component RPS21
Cardamine hirsuta, MapMan bin assignment (PLAZA 5.0)

Identifier: 17.1.3.1.23
Parent bin: Protein biosynthesis > ribosome biogenesis > small ribosomal subunit (SSU) > SSU proteome

Genes assigned to this bin (3):
- CARHR148820
- CARHR186220
- CARHR163790
